CRISPR-Cas system in Sulfuricella denitrificans skB26

Genome GCF_000297055.2 (Betaproteobacteria); 1 of 46 orthologous groups present.

- Csa3, CRISPR-associated protein Csa3, CARF domain (COG3415): SCD_RS00680 (WP_051338825.1, 629 aa)
Not found in this genome: Cas3 (COG1203), Csm5 (COG1332), Cmr4 (COG1336), Csm3 (COG1337), Cas2 (COG1343), Cas10 (COG1353), Cmr1 (COG1367), Csm2 (COG1421), Cas4 (COG1468), Csx1 (COG1517), Cas1 (COG1518), Csm4 (COG1567), Cas6 (COG1583), Cmr6 (COG1604), Cas5 (COG1688), Cmr3 (COG1769), Cas7 (COG1857), Cas3 (COG2254), Cmr5 (COG3337), Cas9 (COG3513), Cas7 (COG3649), Csm6 (COG4006), Cas4 (COG4343), Cas6a (COG5551), Cas10d (COG5930), Cas12a (COG5931), Cas3f (COG5932), Cas5f (COG5933), Cas6e (COG5934), Cas6f (COG5935), Cas7f (COG5936), Cas8a4 (COG5937), Cas8b1 (COG5938), Cas8b2 (COG5939), Cas8b3 (COG5940), Cas8c (COG5941), Cas8e (COG5942), Cas8f (COG5943), Cas8g1 (COG5944), Csb1gr7 (COG5945), Csb5gr5 (COG5946), Csc1gr5 (COG5947), Csc2gr7 (COG5948), Cse2gr11 (COG5949), Csx10gr5 (COG5950)
